Organism: Ostreibacterium oceani. Proteins placed by automatic annotation (unreviewed entries).

Sub-pathway: D-alanine from L-alanine
Step 1 of 1: alanine racemase (EC 5.1.1.1). Genes: alr (GCU85_02405, A0A6N7EWT5)
  L-alanine = D-alanine [RHEA:20249]

Pathway: D-alanine biosynthesis (amino-acid biosynthesis) in Ostreibacterium oceani.
